# AA233G00002 targets

Organism: Aethionema arabicum
Source: PlantRegMap
Method: promoter motif matches that lie in conserved elements or pass the FunTFBS conservation filter

Targets with a functional binding site (FunTFBS) (81):
AA44G00153, AA31G00880, AA62G00012, AA8G00196, AA5G00186, AA39G00333, AA40G00554, AA90G00022, AA324G00003, AA270G00005, AA19G00113, AA44G00345, AA45G00012, AA53G00351, AA26G00418, AA21G00091, AA335G00001, AA386G00003, AA31G00737, AA579G00002, AA40G00475, AA451G00001, AA20G00037, AA75G00024, AA32G00034,
AA40G00312, AA54G00124, AA5G00187, AA54G00349, AA52G00066, AA33G00227, AA61G00226, AA31G00298, AA29G00043, AA32G00347, AA131G00032, AA65G00128, AA8G00243, AA54G00123, AA39G00035, AA39G00219, AA20G00028, AA26G00064, AA9G00070, AA32G00751, AA6G00066, AA14G00068, AA61G00491, AA26G00138, AA314G00003,
AA2G00097, AA60G00013, AA53G00501, AA32G00463, AA44G00355, AA31G00546, AA14G00003, AA27G00197, AA44G00146, AA33G00152, AA26G00638, AA31G00727, AA57G00064, AA43G00030, AA29G00053, AA9G00190, AA65G00016, AA48G00014, AA33G00245, AA29G00199, AA61G00587, AA5G00196, AA65G00152, AA61G00673, AA40G00544,
AA13G00004, AA21G00426, AA19G00112, AA53G00515, AA19G00267, AA44G00017

Targets with a motif in a conserved element (203):
AA26G00109, AA39G00567, AA5G00057, AA37G00090, AA260G00004, AA44G00439, AA30G00117, AA4G00326, AA19G00254, AA93G00131, AA1G00165, AA53G00171, AA39G00298, AA26G00179, AA4G00169, AA57G00175, AA118G00071, AA10G00428, AA102G00163, AA44G00362, AA61G00676, AA93G00103, AA8G00357, AA102G00141, AA140G00002,
AA131G00060, AA40G00651, AA10G00048, AA62G00057, AA170G00002, AA232G00005, AA38G00056, AA14G00079, AA53G00579, AA90G00017, AA31G00834, AA10G00399, AA40G00145, AA10G00375, AA57G00077, AA44G00648, AA32G00899, AA579G00001, AA32G00527, AA26G00127, AA44G00404, AA29G00031, AA32G01004, AA53G00798, AA10G00369,
AA5G00101, AA5G00028, AA40G00531, AA123G00073, AA12G00037, AA19G00482, AA108G00007, AA53G00601, AA75G00049, AA19G00441, AA5G00056, AA53G01296, AA29G00091, AA15G00058, AA31G00193, AA13G00101, AA30G00283, AA43G00118, AA46G00170, AA53G01289, AA31G00196, AA23G00101, AA10G00476, AA29G00033, AA1G00127,
AA20G00093, AA3G00281, AA53G00174, AA35G00008, AA25G00097, AA12G00093, AA44G00517, AA61G00390, AA31G00742, AA11G00151, AA54G00112, AA19G00407, AA33G00345, AA13G00058, AA59G00002, AA54G00264, AA93G00135, AA53G00925, AA63G00046, AA53G00032, AA53G00879, AA46G00027, AA57G00154, AA53G00170, AA54G00260,
AA39G00003, AA21G00472, AA16G00118, AA252G00004, AA30G00104, AA31G00818, AA63G00044, AA44G00363, AA53G00169, AA61G00625, AA31G00128, AA53G00768, AA26G00194, AA53G00260, AA31G00256, AA39G00363, AA19G00130, AA31G00736, AA8G00308, AA44G00045, AA393G00001, AA53G00175, AA102G00008, AA31G00805, AA46G00033,
AA93G00115, AA53G01270, AA40G00168, AA53G00777, AA96G00044, AA53G00166, AA31G00129, AA46G00111, AA26G00237, AA57G00389, AA13G00012, AA10G00407, AA36G00013, AA36G00012, AA13G00073, AA103G00013, AA53G00177, AA53G00708, AA40G00451, AA10G00195, AA8G00100, AA53G00167, AA89G00045, AA53G00172, AA31G00708,
AA196G00001, AA29G00004, AA19G00364, AA731G00002, AA25G00086, AA46G00206, AA26G00577, AA65G00031, AA65G00029, AA32G01003, AA30G00127, AA53G00878, AA5G00105, AA29G00180, AA32G00886, AA17G00057, AA20G00092, AA39G00172, AA19G00246, AA54G00085, AA31G00701, AA156G00005, AA40G00215, AA39G00633, AA30G00190,
AA1015G00002, AA5G00161, AA39G00566, AA53G00176, AA61G00648, AA140G00013, AA60G00057, AA32G00895, AA10G00455, AA50G00045, AA32G00961, AA21G00225, AA53G00168, AA65G00274, AA15G00120, AA26G00323, AA30G00182, AA9G00205, AA4G00170, AA32G00740, AA93G00070, AA37G00171, AA8G00113, AA39G00691, AA4G00007,
AA32G00859, AA53G00173, AA17G00062
